Malonyl-CoA biosynthesis in Geodermatophilus aquaeductus

Class: Lipid metabolism. Proteins placed by automatic annotation (unreviewed entries).

Sub-pathway: malonyl-CoA from acetyl-CoA
Step 1 of 1: acetyl-CoA carboxytransferase (EC 2.1.3.15). Genes: accA (SAMN06273567_101984, A0A521BRR7)
  N(6)-carboxybiotinyl-L-lysyl-[protein] + acetyl-CoA = N(6)-biotinyl-L-lysyl-[protein] + malonyl-CoA [RHEA:54728]

Not placed at a step:
Other members. Genes: SAMN06273567_10929 (A0A521FHA7)
